Phospholipid biosynthesis in Mucilaginibacter gotjawali SA3-7

Genome GCF_002355435.1 (Bacteroidota); 7 of 8 orthologous groups present.

- PlsC, 1-acyl-sn-glycerol-3-phosphate acyltransferase (COG0204; EC 2.3.1.51): MgSA37_RS15245 (WP_096353088.1, 218 aa), MgSA37_RS16510 (WP_096353447.1, 242 aa), MgSA37_RS16515 (WP_096353449.1, 250 aa), MgSA37_RS21675 (WP_317046599.1, 227 aa)
  a 1-acyl-sn-glycero-3-phosphate + an acyl-CoA = a 1,2-diacyl-sn-glycero-3-phosphate + CoA
- CdsA, CDP-diglyceride synthetase (COG0575; EC 2.7.7.41): MgSA37_RS11905 (WP_096352172.1, 274 aa), MgSA37_RS25275 (WP_096356220.1, 276 aa)
  a 1,2-diacyl-sn-glycero-3-phosphate + CTP + H(+) = a CDP-1,2-diacyl-sn-glycerol + diphosphate
- Cls, Phosphatidylserine/phosphatidylglycerophosphate/cardiolipin synthase (COG1502; EC 2.7.8.8): MgSA37_RS03405 (WP_096349854.1, 305 aa)
  a CDP-1,2-diacyl-sn-glycerol + L-serine = a 1,2-diacyl-sn-glycero-3-phospho-L-serine + CMP + H(+)
- Psd, Phosphatidylserine decarboxylase (COG0688; EC 4.1.1.65): MgSA37_RS25280 (WP_096356222.1, 250 aa)
  a 1,2-diacyl-sn-glycero-3-phospho-L-serine + H(+) = a 1,2-diacyl-sn-glycero-3-phosphoethanolamine + CO2
- PgsA, Phosphatidylglycerophosphate synthase (COG0558; EC 2.7.8.5): MgSA37_RS12685 (WP_096352379.1, 240 aa)
  a CDP-1,2-diacyl-sn-glycerol + sn-glycerol 3-phosphate = a 1,2-diacyl-sn-glycero-3-phospho-(1'-sn-glycero-3'-phosphate) + CMP + H(+)
- PgpA, Phosphatidylglycerophosphatase A (COG1267; EC 3.1.3.27): MgSA37_RS08145 (WP_096351097.1, 148 aa)
  a 1,2-diacyl-sn-glycero-3-phospho-(1'-sn-glycero-3'-phosphate) + H2O = a 1,2-diacyl-sn-glycero-3-phospho-(1'-sn-glycerol) + phosphate
- PgpB, Membrane-associated phospholipid phosphatase (COG0671; EC 3.1.3.27): MgSA37_RS06025 (WP_096350384.1, 222 aa), MgSA37_RS14750 (WP_096352954.1, 259 aa), MgSA37_RS16825 (WP_096357551.1, 190 aa)
  a 1,2-diacyl-sn-glycero-3-phospho-(1'-sn-glycero-3'-phosphate) + H2O = a 1,2-diacyl-sn-glycero-3-phospho-(1'-sn-glycerol) + phosphate
Not found in this genome: PlsB (COG2937)
